One subsystem of 223184.29 (emmamglass/ProbioticsAndWomensHealth), a genome-scale metabolic model of Kocuria marina: 70 reactions and 62 genes.
The model file names no subsystems; reactions are grouped by the subsystem or pathway that their identifiers have in BiGG, VMH, KEGG or MetaCyc, so a group may be only a fragment of its pathway.
The model names genes by KEGG entries, such as kii:KocCE7_00820. These are probably homologs, not this organism's own genes.

1. OPRT, EC 2.4.2.10
   Orotidylic acid + PPi + H+ ⇌ Orotate + PRPP  (cytosol)
   Genes: kii:KocCE7_00820

2. UMP diphosphorylase, EC 2.4.2.9
   Uracil + PRPP → PPi + H+ + UMP  (cytosol)
   Genes: kii:KocCE7_01490 or kii:KocCE7_06860

3. ITP:uridine 5'-phosphotransferase, EC 2.7.1.48
   ITP + Uridine ⇌ IDP + UMP + H+  (cytosol)
   Genes: bfa:Bfae_21220

4. ITP:cytidine 5'-phosphotransferase, EC 2.7.1.48
   ITP + Cytidine ⇌ CMP + H+ + IDP  (cytosol)
   Genes: bfa:Bfae_21220

5. dUTP:uridine 5'-phosphotransferase, EC 2.7.1.48
   dUTP + Uridine ⇌ dUDP + H+ + UMP  (cytosol)
   Genes: bfa:Bfae_21220

6. dGTP:uridine 5'-phosphotransferase, EC 2.7.1.48
   dGTP + Uridine ⇌ H+ + UMP + dGDP  (cytosol)
   Genes: bfa:Bfae_21220

7. GTP:uridine 5'-phosphotransferase, EC 2.7.1.48
   GTP + Uridine ⇌ GDP + H+ + UMP  (cytosol)
   Genes: bfa:Bfae_21220

8. UTP:uridine 5'-phosphotransferase, EC 2.7.1.48
   UTP + Uridine ⇌ UDP + H+ + UMP  (cytosol)
   Genes: bfa:Bfae_21220

9. dCTP:uridine 5'-phosphotransferase, EC 2.7.1.48
   Uridine + dCTP ⇌ H+ + UMP + dCDP  (cytosol)
   Genes: bfa:Bfae_21220

10. dTTP:uridine 5'-phosphotransferase, EC 2.7.1.48
   Uridine + TTP ⇌ H+ + UMP + dTDP  (cytosol)
   Genes: bfa:Bfae_21220

11. ATP:uridine 5'-phosphotransferase, EC 2.7.1.48
   ATP + Uridine ⇌ ADP + H+ + UMP  (cytosol)
   Genes: bfa:Bfae_21220

12. dATP:uridine 5'-phosphotransferase, EC 2.7.1.48
   dATP + Uridine ⇌ H+ + UMP + dADP  (cytosol)
   Genes: bfa:Bfae_21220

13. Rxnqt-4150, EC 3.1.3.5
   H2O + UMP → Phosphate + Uridine  (cytosol)
   Genes: krh:KRH_22180 or mlv:CVS47_01529 or vne:CFK40_00060 or scya:EJ357_42125 or rter:IDM49_10955 or bana:BARAN1_0251

14. Cytidine Deaminase, EC 3.5.4.5
   H2O + H+ + Cytidine ⇌ NH3 + Uridine  (cytosol)
   Genes: dau:Daud_2046 or krh:KRH_05140 or kii:KocCE7_09555

15. Ump Kinase, EC 2.7.4.14, 2.7.4.22, 2.7.4.4
   ATP + H+ + UMP ⇌ ADP + UDP  (cytosol)
   Genes: kii:KocCE7_08795 or kii:KocCE7_08095

16. dATP:cytidine 5'-phosphotransferase, EC 2.7.1.48
   dATP + Cytidine ⇌ dADP + CMP + H+  (cytosol)
   Genes: bfa:Bfae_21220

17. dTTP:cytidine 5'-phosphotransferase, EC 2.7.1.48
   TTP + Cytidine ⇌ dTDP + CMP + H+  (cytosol)
   Genes: bfa:Bfae_21220

18. Thymidylate Kinase, EC 2.7.4.12, 2.7.4.13, 2.7.4.9
   ATP + H+ + dTMP ⇌ ADP + dTDP  (cytosol)
   Genes: sdx:C4B68_18005 or erz:ER308_07000 or fre:Franean1_0308 or ahm:TL08_01515 or kii:KocCE7_10090 or slc:SL103_33625

19. Dtdp Phosphotransferase, EC 2.7.4.6
   ATP + dTDP ⇌ ADP + TTP  (cytosol)
   Genes: kii:KocCE7_05720

20. dCTP:cytidine 5'-phosphotransferase, EC 2.7.1.48
   dCTP + Cytidine ⇌ CMP + dCDP + H+  (cytosol)
   Genes: bfa:Bfae_21220

21. 2'-Deoxycytidine diphosphate:oxidized-thioredoxin 2'-oxidoreductase, EC 1.17.4.1
   CDP + trdrd ⇌ H2O + dCDP + trdox  (cytosol)
   Genes: kii:KocCE7_05910 or jpo:G7058_09485 or kii:KocCE7_07375

22. Dcdp Phosphotransferase, EC 2.7.4.6
   ATP + dCDP ⇌ ADP + dCTP  (cytosol)
   Genes: kii:KocCE7_05720

23. Dctp Deaminase, EC 3.5.4.13
   H2O + H+ + dCTP ⇌ NH3 + dUTP  (cytosol)
   Genes: kii:KocCE7_01795

24. dUTP:cytidine 5'-phosphotransferase, EC 2.7.1.48
   dUTP + Cytidine ⇌ CMP + H+ + dUDP  (cytosol)
   Genes: bfa:Bfae_21220

25. 2'-Deoxyuridine 5'-diphosphate:oxidized-thioredoxin, EC 1.17.4.1
   UDP + trdrd ⇌ H2O + dUDP + trdox  (cytosol)
   Genes: kii:KocCE7_05910 or jpo:G7058_09485 or kii:KocCE7_07375

26. ATP:dUMP phosphotransferase, EC 2.7.4.4, 2.7.4.9
   ATP + H+ + dUMP ⇌ ADP + dUDP  (cytosol)
   Genes: sdx:C4B68_18005 or erz:ER308_07000 or fre:Franean1_0308 or ahm:TL08_01515 or kii:KocCE7_10090 or slc:SL103_33625

27. Dudp Phosphotransferase, EC 2.7.4.6
   ATP + dUDP ⇌ ADP + dUTP  (cytosol)
   Genes: kii:KocCE7_05720

28. Dutp Pyrophosphatase, EC 3.6.1.19, 3.6.1.23
   H2O + dUTP → PPi + 2 H+ + dUMP  (cytosol)
   Genes: kod:HBK84_05175 or gct:GC56T3_0826 or kii:KocCE7_07475 or htq:FRZ44_51300 or kfv:AS188_07005

29. 5'-Nucleotidase (Dump), EC 3.1.3.5
   dUMP + H2O → Phosphate + Deoxyuridine  (cytosol)
   Genes: krh:KRH_22180 or mlv:CVS47_01529 or vne:CFK40_00060 or scya:EJ357_42125 or rter:IDM49_10955 or bana:BARAN1_0251

30. Deoxycytidine aminohydrolase, EC 3.5.4.14, 3.5.4.5
   Deoxycytidine + H2O + H+ ⇌ Deoxyuridine + NH3  (cytosol)
   Genes: dau:Daud_2046 or krh:KRH_05140 or kii:KocCE7_09555

31. deoxyuridine:orthophosphate 2-deoxy-D-ribosyltransferase, EC 2.4.2.1, 2.4.2.23, 2.4.2.3
   Phosphate + Deoxyuridine ⇌ Uracil + deoxyribose-1-phosphate  (cytosol)
   Genes: kii:KocCE7_09165 or kii:KocCE7_10150

32. 5,6-Dihydrouracil:NAD+ oxidoreductase, EC 1.3.1.1
   NAD + Hydrouracil ⇌ NADH + H+ + Uracil  (cytosol)

33. Thymidine:Phosphate Deoxy-Alpha-D-Ribosyltransferase, EC 2.4.2.2, 2.4.2.4
   Thymidine + Phosphate ⇌ Thymine + deoxyribose-1-phosphate  (cytosol)
   Genes: kii:KocCE7_10150

34. 5-Methylcytosine aminohydrolase, EC 3.5.4.1
   5-Methylcytosine + H2O + H+ ⇌ Thymine + NH3  (cytosol)
   Genes: sfa:Sfla_2548

35. ATP:deoxyuridine 5'-phosphotransferase, EC 2.7.1.21
   ATP + Deoxyuridine ⇌ ADP + H+ + dUMP  (cytosol)
   Genes: krh:KRH_01900

36. 5,10-Methylenetetrahydrofolate:dUMP C-methyltransferase, EC 2.1.1.45
   5-10-Methylenetetrahydrofolate + dUMP → dTMP + Dihydrofolate  (cytosol)
   Genes: kod:HBK84_03120

37. 5'-nucleotidase (dTMP), EC 3.1.3.35, 3.1.3.5
   dTMP + H2O → Phosphate + Thymidine  (cytosol)
   Genes: krh:KRH_22180 or mlv:CVS47_01529 or vne:CFK40_00060 or scya:EJ357_42125 or rter:IDM49_10955 or bana:BARAN1_0251

38. ATP:thymidine 5'-phosphotransferase, EC 2.7.1.21
   Thymidine + ATP ⇌ dTMP + ADP + H+  (cytosol)
   Genes: krh:KRH_01900

39. Thioredoxin Reductase (Nadph), EC 1.6.4.5, 1.8.1.9
   NADPH + H+ + trdox ⇌ NADP + trdrd  (cytosol)
   Genes: pdh:B9T62_27570 or kii:KocCE7_12635 or mhad:B586_16720 or mter:4434518_02166 or mph:MLP_37320 or psim:KR76_26690 or nad:NCTC11293_04798

40. Cytidylate Kinase, EC 2.7.4.14, 2.7.4.25
   ATP + H+ + dCMP ⇌ ADP + dCDP  (cytosol)
   Genes: kii:KocCE7_08095

41. dGTP:cytidine 5'-phosphotransferase, EC 2.7.1.48
   dGTP + Cytidine ⇌ CMP + H+ + dGDP  (cytosol)
   Genes: bfa:Bfae_21220

42. (S)-dihydroorotate:quinone oxidoreductase, EC 1.3.5.2
   Chinone + S-Dihydroorotate ⇌ Quinol + Orotate  (cytosol)
   Genes: kii:KocCE7_06650

43. P1,P4-Bis(5'-Uridyl)-Tetraphosphate Uridylohydrolase, EC 3.6.1.17
   UppppU + H2O → UTP + H+ + UMP  (cytosol)
   Genes: rch:RUM_04020

44. UTP:cytidine 5'-phosphotransferase, EC 2.7.1.48
   UTP + Cytidine ⇌ UDP + CMP + H+  (cytosol)
   Genes: bfa:Bfae_21220

45. CTP synthase, EC 6.3.4.2
   H2O + ATP + L-Glutamine + UTP → CTP + ADP + Phosphate + L-Glutamate + 2 H+  (cytosol)
   Genes: hhm:BN341_18130 or kii:KocCE7_08185

46. CTP aminohydrolase, EC 3.5.4.13
   H2O + CTP + H+ ⇌ NH3 + UTP  (cytosol)
   Genes: kii:KocCE7_01795

47. Utp:Ammonia Ligase (Adp-Forming), EC 6.3.4.2
   ATP + NH3 + UTP → ADP + Phosphate + CTP + 2 H+  (cytosol)
   Genes: hhm:BN341_18130 or kii:KocCE7_08185

48. ATP:CDP phosphotransferase, EC 2.7.4.6
   ATP + CDP ⇌ ADP + CTP  (cytosol)
   Genes: kii:KocCE7_05720

49. ATP:UDP phosphotransferase, EC 2.7.4.6
   ATP + UDP ⇌ ADP + UTP  (cytosol)
   Genes: kii:KocCE7_05720

50. 5'-Nucleotidase (Dcmp), EC 3.1.3.-, 3.1.3.5
   dCMP + H2O → Phosphate + Deoxycytidine  (cytosol)
   Genes: krh:KRH_22180 or mlv:CVS47_01529 or vne:CFK40_00060 or scya:EJ357_42125 or rter:IDM49_10955 or bana:BARAN1_0251

51. Cytidine-5'-Monophosphate Phosphohydrolase, EC 3.1.3.5, 3.1.3.91
   H2O + CMP → Phosphate + Cytidine  (cytosol)
   Genes: krh:KRH_22180 or mlv:CVS47_01529 or vne:CFK40_00060 or scya:EJ357_42125 or rter:IDM49_10955 or bana:BARAN1_0251

52. ATP:cytidine 5'-phosphotransferase, EC 2.7.1.-, 2.7.1.213, 2.7.1.48
   ATP + Cytidine ⇌ ADP + CMP + H+  (cytosol)
   Genes: bfa:Bfae_21220

53. GTP:cytidine 5'-phosphotransferase, EC 2.7.1.-, 2.7.1.48
   GTP + Cytidine ⇌ GDP + CMP + H+  (cytosol)
   Genes: bfa:Bfae_21220

54. CARBPSYN-RXN, EC 6.3.5.5
   H2CO3 + H2O + 2 ATP + L-Glutamine → 2 ADP + Phosphate + L-Glutamate + 2 H+ + Carbamoylphosphate  (cytosol)
   Genes: rry:C1O28_05330 or kod:HBK84_07005 or haxi:HAALTHF_04080n or kii:KocCE7_06835

55. ASPCARBTRANS-RXN, EC 2.1.3.2
   L-Aspartate + Carbamoylphosphate → Phosphate + H+ + N-Carbamoyl-L-aspartate  (cytosol)
   Genes: kii:KocCE7_06855

56. Dihydroorotase, EC 3.5.2.3
   N-Carbamoyl-L-aspartate + H+ ⇌ S-Dihydroorotate + H2O  (cytosol)
   Genes: dde:Dde_2965 or kii:KocCE7_06850

57. 2',3'-Cyclic UMP 3'-nucleotidohydrolase, EC 3.1.4.16
   2',3'-Cyclic UMP + H2O ⇌ 3'-UMP + H+  (cytosol)
   Genes: vne:CFK40_00060

58. 3'-nucleotidase (3'-UMP), EC 3.1.3.6
   H2O + 3'-UMP → Phosphate + Uridine  (cytosol)
   Genes: vne:CFK40_00060

59. 2',3'-Cyclic CMP 3'-nucleotidohydrolase, EC 3.1.4.16
   2',3'-Cyclic CMP + H2O ⇌ 3'-CMP + H+  (cytosol)
   Genes: vne:CFK40_00060

60. 3'-nucleotidase (3'-cMP), EC 3.1.3.6
   H2O + 3'-CMP → Phosphate + Cytidine  (cytosol)
   Genes: vne:CFK40_00060

61. 3-Hydroxypropionate:Nadp+ Oxidoreductase, EC 1.1.1.-, 1.1.1.298
   Hydracrylic acid + NADP ⇌ NADPH + H+ + 3-Oxopropanoate  (cytosol)
   Genes: afo:Afer_1363 or pep:AQ505_22525 or kod:HBK84_11510

62. Dihydropyrimidinase, EC 3.5.2.2
   Hydrouracil + H2O ⇌ H+ + 3-Ureidopropanoate  (cytosol)
   Genes: azl:AZL_d01260 or gqu:AWC35_17265

63. Beta-ureidopropionase, EC 3.5.1.6
   3-Ureidopropanoate + H2O + 2 H+ → CO2 + NH3 + beta-Alanine  (cytosol)
   Genes: krh:KRH_00700

64. 5,6-Dihydrothymine amidohydrolase, EC 3.5.2.2
   Dihydrothymine + H2O ⇌ 3-Ureidoisobutyrate + H+  (cytosol)
   Genes: azl:AZL_d01260 or gqu:AWC35_17265

65. 3-Ureidoisobutyrate amidohydrolase, EC 3.5.1.6
   3-Ureidoisobutyrate + H2O + 2 H+ → L-3-Amino-isobutyrate + CO2 + NH3  (cytosol)
   Genes: krh:KRH_00700

66. Atp:2'-Deoxy-5-Hydroxymethylcytidine-5'-Diphosphate Phosphotransferase, EC 2.7.4.6
   2'-Deoxy-5-hydroxymethylcytidine-5'-diphosphate + ATP ⇌ 2'-Deoxy-5-hydroxymethylcytidine-5'-triphosphate + ADP  (cytosol)
   Genes: kii:KocCE7_05720

67. Cytidylate Kinase, EC 2.7.4.14, 2.7.4.25
   ATP + CMP + H+ ⇌ ADP + CDP  (cytosol)
   Genes: kii:KocCE7_08095

68. ODCase, EC 4.1.1.23
   H+ + Orotidylic acid → CO2 + UMP  (cytosol)
   Genes: kod:HBK84_06995

69. Cytidine-5'-Monophosphate Phosphoribohydrolase, EC 3.2.2.10
   H2O + CMP ⇌ Cytosine + alpha-D-Ribose 5-phosphate  (cytosol)
   Genes: pmul:DR93_1255

70. Cytosine aminohydrolase, EC 3.5.4.1
   Cytosine + H2O + H+ → NH3 + Uracil  (cytosol)
   Genes: sfa:Sfla_2548

Subsystem: Pyrimidine metabolism